Receptor: AGP13
Organism: Arabidopsis thaliana
Protein name: Arabinogalactan protein 13

Ligands in cell-cell communication lists:
AT1G80170: listed by PlantPhoneDB; from STRING
AT2G47550: listed by PlantPhoneDB; from STRING